[NiFe] hydrogenase maturation in Clostridium carboxidivorans P7

Class: Protein modification. Proteins placed by automatic annotation (unreviewed entries).

Member. Genes: CcarbDRAFT_0854 (C6PPY7)
  C-terminal L-cysteinyl-[HypE protein] + carbamoyl phosphate + ATP + H2O = C-terminal S-carboxamide-L-cysteinyl-[HypE protein] + AMP + phosphate + diphosphate + H(+) [RHEA:55636]
